Organism: Tarenaya hassleriana
Source: MapMan bin assignment (PLAZA 5.0)

Genes assigned to this bin (3):
- THA.LOC104820389
- THA.LOC104821797
- THA.LOC104823645

MapMan bin: Vesicle trafficking > endocytic trafficking > ubiquitylated cargo adaptation > cargo deubiquitination > deubiquitinase (AMSH)
Identifier: 22.4.3.2.1
Parent bin: Vesicle trafficking > endocytic trafficking > ubiquitylated cargo adaptation > cargo deubiquitination
